Organism: Microcebus murinus. Proteins placed by automatic annotation (unreviewed entries).

Sub-pathway: N-formimidoyl-L-glutamate from L-histidine
Step 1 of 3: histidine ammonia-lyase (EC 4.3.1.3). Genes: HAL (A0A8B7H3E2)
  L-histidine = trans-urocanate + NH4(+) [RHEA:21232]
Step 3 of 3: imidazolonepropionase (EC 3.5.2.7). Genes: AMDHD1 (A0A8C5V3P5)
  4-imidazolone-5-propanoate + H2O = N-formimidoyl-L-glutamate [RHEA:23660]

Not placed at a step:
Other members. Genes: FTCD (A0A8C5VGN7), LOC105868953 (A0A8C6EL58)

Pathway: L-histidine degradation into L-glutamate (amino-acid degradation) in Microcebus murinus.
